MapMan bin: Solute transport > carrier-mediated transport > MFS superfamily > anion transporter (Fabaceae-N70)
Species: Miscanthus sinensis
Database: MapMan bin assignment (PLAZA 5.0)
Identifier: 24.2.2.16
Parent bin: Solute transport > carrier-mediated transport > MFS superfamily

Genes assigned to this bin (40):
Misin14G148500, Misin11G049900, Misin11G271800, Misin01G046800, Misin03G052900, MisinT131100, Misin04G061900, Misin14G019500, Misin14G089000, Misin17G173400, Misin02G030900, Misin04G011100, MisinT494400, Misin15G196100, Misin05G315300, Misin15G034000, Misin04G261600, Misin11G133000, Misin01G125500, Misin06G307600, Misin19G064200, Misin03G234500, Misin11G050000, MisinT494300, MisinT023900,
Misin07G263200, Misin11G050700, Misin12G140000, MisinT259300, Misin18G076900, Misin13G165300, Misin11G050600, Misin12G058800, Misin15G109700, Misin18G038200, Misin14G151700, MisinT204400, Misin05G411400, Misin12G058700, Misin16G172600
